Pathway: Terpenoid backbone biosynthesis - Flammeovirgaceae bacterium
KEGG pathway fbt00900
Organism: Flammeovirgaceae bacterium (Prokaryotes > Bacteria > Bacteroidota > unclassified Flammeovirgaceae)
Derived from the reference map by orthology, which does not show that the pathway is active here.
Class: Metabolism > Metabolism of terpenoids and polyketides

Terpenoids, also known as isoprenoids, are a large class of natural products consisting of isoprene (C5) units. There are two biosynthetic pathways, the mevalonate pathway and the non-mevalonate pathway or the MEP/DOXP pathway, for the terpenoid building blocks: isopentenyl diphosphate (IPP) and dimethylallyl diphosphate (DMAPP). The action of prenyltransferases then generates higher-order building blocks: geranyl diphosphate (GPP), farsenyl diphosphate (FPP), and geranylgeranyl diphosphate (GGPP), which are the precursors of monoterpenoids (C10), sesquiterpenoids (C15), and diterpenoids (C20), respectively. Condensation of these building blocks gives rise to the precursors of sterols (C30) and carotenoids (C40). The MEP/DOXP pathway is absent in higher animals and fungi, but in green plants the MEP/DOXP and mevalonate pathways co-exist in separate cellular compartments. The MEP/DOXP pathway, operating in the plastids, is responsible for the formation of essential oil monoterpenes and linalyl acetate, some sesquiterpenes, diterpenes, and carotenoids and phytol. The mevalonate pathway, operating in the cytosol, gives rise to triterpenes, sterols, and most sesquiterpenes.

## C5 isoprenoid biosynthesis, non-mevalonate pathway (module M00096, partly present)
1) D-Glyceraldehyde 3-phosphate + Pyruvate <=> 1-Deoxy-D-xylulose 5-phosphate. Pyruvate + D-Glyceraldehyde 3-phosphate <=> 1-Deoxy-D-xylulose 5-phosphate + CO2 (R05636, EC 2.2.1.7). Catalysed by 1-deoxy-D-xylulose-5-phosphate synthase: D770_18335.
2) 1-Deoxy-D-xylulose 5-phosphate => 2-C-Methyl-D-erythritol 4-phosphate. 2-C-Methyl-D-erythritol 4-phosphate + NADP+ <=> 1-Deoxy-D-xylulose 5-phosphate + NADPH + H+ (R05688, EC 1.1.1.267). Catalysed by 1-deoxy-D-xylulose-5-phosphate reductoisomerase: D770_19460.
3) 2-C-Methyl-D-erythritol 4-phosphate => 4-(Cytidine 5'-diphospho)-2-C-methyl-D-erythritol. 2-C-Methyl-D-erythritol 4-phosphate + CTP <=> 4-(Cytidine 5'-diphospho)-2-C-methyl-D-erythritol + Diphosphate (R05633, EC 2.7.7.60). Catalysed by 2-C-methyl-D-erythritol 4-phosphate cytidylyltransferase: ispD (D770_18825).
4) 4-(Cytidine 5'-diphospho)-2-C-methyl-D-erythritol => 2-Phospho-4-(cytidine 5'-diphospho)-2-C-methyl-D-erythritol. 4-(Cytidine 5'-diphospho)-2-C-methyl-D-erythritol + ATP <=> 2-Phospho-4-(cytidine 5'-diphospho)-2-C-methyl-D-erythritol + ADP (R05634, EC 2.7.1.148). Catalysed by 4-diphosphocytidyl-2-C-methyl-D-erythritol kinase: D770_25580.
5) 2-Phospho-4-(cytidine 5'-diphospho)-2-C-methyl-D-erythritol => 2-C-Methyl-D-erythritol 2,4-cyclodiphosphate. 2-Phospho-4-(cytidine 5'-diphospho)-2-C-methyl-D-erythritol <=> 2-C-Methyl-D-erythritol 2,4-cyclodiphosphate + CMP (R05637, EC 4.6.1.12). Catalysed by 2-C-methyl-D-erythritol 2,4-cyclodiphosphate synthase: D770_18545.
6) 2-C-Methyl-D-erythritol 2,4-cyclodiphosphate => 1-Hydroxy-2-methyl-2-butenyl 4-diphosphate. 2-C-Methyl-D-erythritol 2,4-cyclodiphosphate + 2 Reduced ferredoxin <=> 1-Hydroxy-2-methyl-2-butenyl 4-diphosphate + H2O + 2 Oxidized ferredoxin (R08689, EC 1.17.7.1). Catalysed by (E)-4-hydroxy-3-methylbut-2-enyl-diphosphate synthase: D770_27045. Alternatively: 1-Hydroxy-2-methyl-2-butenyl 4-diphosphate + H2O + Oxidized flavodoxin <=> 2-C-Methyl-D-erythritol 2,4-cyclodiphosphate + Reduced flavodoxin (R10859, EC 1.17.7.3). Catalysed by (E)-4-hydroxy-3-methylbut-2-enyl-diphosphate synthase: D770_27045.
7) 1-Hydroxy-2-methyl-2-butenyl 4-diphosphate => Isopentenyl diphosphate. 1-Hydroxy-2-methyl-2-butenyl 4-diphosphate + 2 Reduced ferredoxin + 2 H+ <=> Isopentenyl diphosphate + 2 Oxidized ferredoxin + H2O (R05884, EC 1.17.7.4). Catalysed by 4-hydroxy-3-methylbut-2-en-1-yl diphosphate reductase: ispH (D770_07615), ispH (D770_17130).
8) Isopentenyl diphosphate <=> Dimethylallyl diphosphate. Reaction R01123. No gene is listed for this step.

## C10-C20 isoprenoid biosynthesis, bacteria (module M00364, partly present)
1) Dimethylallyl diphosphate + Isopentenyl diphosphate => Geranyl diphosphate. Dimethylallyl diphosphate + Isopentenyl diphosphate <=> Diphosphate + Geranyl diphosphate (R01658, EC 2.5.1.1). Catalysed by geranylgeranyl diphosphate synthase, type II: D770_15645.
2) Geranyl diphosphate + Isopentenyl diphosphate => trans,trans-Farnesyl diphosphate. Geranyl diphosphate + Isopentenyl diphosphate <=> Diphosphate + trans,trans-Farnesyl diphosphate (R02003, EC 2.5.1.10). Catalysed by geranylgeranyl diphosphate synthase, type II: D770_15645.
3) trans,trans-Farnesyl diphosphate + Isopentenyl diphosphate => Geranylgeranyl diphosphate. trans,trans-Farnesyl diphosphate + Isopentenyl diphosphate <=> Diphosphate + Geranylgeranyl diphosphate (R02061, EC 2.5.1.29). Catalysed by geranylgeranyl diphosphate synthase, type II: D770_15645.

## Further reactions
  Acetyl-CoA <=> Acetoacetyl-CoA. 2 Acetyl-CoA <=> CoA + Acetoacetyl-CoA (R00238, EC 2.3.1.9). Catalysed by acetyl-CoA C-acetyltransferase: D770_21790.
  (S)-3-Hydroxy-3-methylglutaryl-CoA => (R)-Mevalonate. (R)-Mevalonate + CoA + 2 NADP+ <=> (S)-3-Hydroxy-3-methylglutaryl-CoA + 2 NADPH + 2 H+ (R02082, EC 1.1.1.34). Catalysed by hydroxymethylglutaryl-CoA reductase (NADPH): D770_01355.
  1-Hydroxy-2-methyl-2-butenyl 4-diphosphate => Dimethylallyl diphosphate. Dimethylallyl diphosphate + 2 Oxidized ferredoxin + H2O <=> 1-Hydroxy-2-methyl-2-butenyl 4-diphosphate + 2 Reduced ferredoxin + 2 H+ (R08210, EC 1.17.7.4). Catalysed by 4-hydroxy-3-methylbut-2-en-1-yl diphosphate reductase: ispH.
  trans,trans-Farnesyl diphosphate => di-trans,poly-cis-Undecaprenyl diphosphate. trans,trans-Farnesyl diphosphate + 8 Isopentenyl diphosphate <=> di-trans,poly-cis-Undecaprenyl diphosphate + 8 Diphosphate (R06447, EC 2.5.1.31). Catalysed by undecaprenyl diphosphate synthase: D770_17455.
  trans,trans-Farnesyl diphosphate => all-trans-Octaprenyl diphosphate. trans,trans-Farnesyl diphosphate + 5 Isopentenyl diphosphate <=> all-trans-Octaprenyl diphosphate + 5 Diphosphate (R09248, EC 2.5.1.90). Catalysed by octaprenyl-diphosphate synthase: D770_06210.
  S-Farnesyl protein => Protein C-terminal S-farnesyl-L-cysteine. S-Farnesyl protein + H2O <=> Protein C-terminal S-farnesyl-L-cysteine + Peptide (R09845, EC 3.4.24.84). Catalysed by STE24 endopeptidase: D770_08745.
